Vesicle trafficking > post-Golgi trafficking > clathrin coated vesicle (CCV) machinery > CCV accessory factor activities > clathrin assembly protein (PICALM9)
Tarenaya hassleriana, MapMan bin assignment (PLAZA 5.0)

Identifier: 22.3.1.8.5
Parent bin: Vesicle trafficking > post-Golgi trafficking > clathrin coated vesicle (CCV) machinery > CCV accessory factor activities

Genes assigned to this bin (3):
- THA.LOC104805102
- THA.LOC104821910
- THA.LOC104824093
